Pathway: RNA degradation - Thermomonas aquatica
KEGG pathway thes03018
Organism: Thermomonas aquatica (Prokaryotes > Bacteria > other Gammaproteobacteria > Thermomonas)
Genes are placed on KEGG's reference pathway by orthology. The organism may not use every step.
Class: Genetic Information Processing > Folding, sorting and degradation

The correct processing, quality control and turnover of cellular RNA molecules are critical to many aspects in the expression of genetic information. In eukaryotes, two major pathways of mRNA decay exist and both pathways are initiated by poly(A) shortening of the mRNA. In the 5' to 3' pathway, this is followed by decapping which then permits the 5' to 3' exonucleolytic degradation of transcripts. In the 3' to 5' pathway, the exosome, a large multisubunit complex, plays a key role. The exosome exists in archaeal cells, too. In bacteria, endoribonuclease E, a key enzyme involved in RNA decay and processing, organizes a protein complex called degradosome. RNase E or R interacts with the phosphate-dependent exoribonuclease polynucleotide phosphorylase, DEAD-box helicases, and additional factors in the RNA-degrading complex.

Genes:
  FHQ07_10290: RNA pyrophosphohydrolase [K08311; EC 3.6.1.-]
  FHQ07_00500: Rne/Rng family ribonuclease [K08300; EC 3.1.26.12]
  rhlB (FHQ07_07980): ATP-dependent RNA helicase RhlB [K03732; EC 5.6.2.7]
  FHQ07_04185: phosphopyruvate hydratase [K01689; EC 4.2.1.11]
  pnp (FHQ07_01825): polyribonucleotide nucleotidyltransferase [K00962; EC 2.7.7.8]
  FHQ07_12785: DEAD/DEAH box helicase [K11927; EC 5.6.2.7]
  rnr (FHQ07_13235): ribonuclease R [K12573; EC 3.1.13.1]
  FHQ07_01955: DEAD/DEAH box helicase [K05592; EC 5.6.2.7]
  recQ (FHQ07_05485): DNA helicase RecQ [K03654; EC 5.6.2.4]
  FHQ07_06710: DEAD/DEAH box helicase [K03654; EC 5.6.2.4]
  rho (FHQ07_07990): transcription termination factor Rho [K03628]
  dnaK (FHQ07_01025): molecular chaperone DnaK [K04043]
  groL (FHQ07_10555): chaperonin GroEL [K04077; EC 5.6.1.7]
  hfq (FHQ07_04090): RNA chaperone Hfq [K03666]
  ppk1 (FHQ07_03395): polyphosphate kinase 1 [K00937; EC 2.7.4.1]
  ppk2 (FHQ07_05015): polyphosphate kinase 2 [K22468; EC 2.7.4.34]
  ppk2 (FHQ07_05130): polyphosphate kinase 2 [K22468; EC 2.7.4.34]
  pcnB (FHQ07_13810): polynucleotide adenylyltransferase PcnB [K00970; EC 2.7.7.19]
